L-lysine degradation via saccharopine pathway in Gloeophyllum trabeum ATCC 11539

Class: Amino-acid degradation. Proteins placed by automatic annotation (unreviewed entries).

Other members. Genes: GLOTRDRAFT_80573 (S7PY70)
